Organism: Calamus simplicifolius
Source: MapMan bin assignment (PLAZA 5.0)

Genes assigned to this bin (1):
- CALSI_Maker00021770

MapMan bin: Vesicle trafficking > endocytic trafficking > Retromer-mediated protein recycling > Retromer complex > component VPS26c
Identifier: 22.4.2.1.4
Parent bin: Vesicle trafficking > endocytic trafficking > Retromer-mediated protein recycling > Retromer complex
